Organism: Prasinoderma coloniale
Source: MapMan bin assignment (PLAZA 5.0)

Genes assigned to this bin (1):
- PRCOL_00002539

MapMan bin: RNA processing > organelle machinery > ribonuclease activities > exo-/endoribonuclease (RNase J)
Identifier: 16.11.1.4
Parent bin: RNA processing > organelle machinery > ribonuclease activities
